Purine metabolism - Pseudomonas corrugata
KEGG pathway pcg00230
Organism: Pseudomonas corrugata (Prokaryotes > Bacteria > other Gammaproteobacteria > Pseudomonas)
Genes are placed on KEGG's reference pathway by orthology. The organism may not use every step.
Only part of this genome's gene assignments is listed here.
Class: Metabolism > Nucleotide metabolism

[De novo purine biosynthesis, PRPP + glutamine => IMP (module M00048, complete in this genome)]
1) 5-Phospho-alpha-D-ribose 1-diphosphate + L-Glutamine => 5-Phosphoribosylamine. 5-Phosphoribosylamine + Diphosphate + L-Glutamate <=> L-Glutamine + 5-Phospho-alpha-D-ribose 1-diphosphate + H2O (R01072, EC 2.4.2.14). Catalysed by amidophosphoribosyltransferase: AXG94_06285.
2) 5-Phosphoribosylamine => 5'-Phosphoribosylglycinamide. Reaction R04144.
3) 5'-Phosphoribosylglycinamide => 5'-Phosphoribosyl-N-formylglycinamide. 10-Formyltetrahydrofolate + 5'-Phosphoribosylglycinamide <=> Tetrahydrofolate + 5'-Phosphoribosyl-N-formylglycinamide (R04325, EC 2.1.2.2). Catalysed by phosphoribosylglycinamide formyltransferase 1: AXG94_08175. Alternatively: Formate + ATP + 5'-Phosphoribosylglycinamide <=> ADP + Orthophosphate + 5'-Phosphoribosyl-N-formylglycinamide (R06974, EC 6.3.1.21). Catalysed by phosphoribosylglycinamide formyltransferase 2: purT (AXG94_09670).
4) 5'-Phosphoribosyl-N-formylglycinamide => 2-(Formamido)-N1-(5'-phosphoribosyl)acetamidine. ATP + 5'-Phosphoribosyl-N-formylglycinamide + L-Glutamine + H2O <=> ADP + Orthophosphate + 2-(Formamido)-N1-(5'-phosphoribosyl)acetamidine + L-Glutamate (R04463, EC 6.3.5.3). Catalysed by phosphoribosylformylglycinamidine synthase: AXG94_09765.
5) 2-(Formamido)-N1-(5'-phosphoribosyl)acetamidine => Aminoimidazole ribotide. ATP + 2-(Formamido)-N1-(5'-phosphoribosyl)acetamidine <=> ADP + Orthophosphate + Aminoimidazole ribotide (R04208, EC 6.3.3.1). Catalysed by phosphoribosylformylglycinamidine cyclo-ligase: AXG94_08170.
6) Aminoimidazole ribotide => 5-Carboxyamino-1-(5-phospho-D-ribosyl)imidazole. Reaction R07404.
7) 5-Carboxyamino-1-(5-phospho-D-ribosyl)imidazole <=> 1-(5-Phospho-D-ribosyl)-5-amino-4-imidazolecarboxylate. Reaction R07405.
8) 1-(5-Phospho-D-ribosyl)-5-amino-4-imidazolecarboxylate <=> 1-(5'-Phosphoribosyl)-5-amino-4-(N-succinocarboxamide)-imidazole. Reaction R04591.
9) 1-(5'-Phosphoribosyl)-5-amino-4-(N-succinocarboxamide)-imidazole <=> 1-(5'-Phosphoribosyl)-5-amino-4-imidazolecarboxamide. Reaction R04559.
10) 1-(5'-Phosphoribosyl)-5-amino-4-imidazolecarboxamide => 1-(5'-Phosphoribosyl)-5-formamido-4-imidazolecarboxamide. 10-Formyltetrahydrofolate + 1-(5'-Phosphoribosyl)-5-amino-4-imidazolecarboxamide <=> Tetrahydrofolate + 1-(5'-Phosphoribosyl)-5-formamido-4-imidazolecarboxamide (R04560, EC 2.1.2.3). Catalysed by phosphoribosylaminoimidazolecarboxamide formyltransferase / IMP cyclohydrolase: purH (AXG94_18355).
11) 1-(5'-Phosphoribosyl)-5-formamido-4-imidazolecarboxamide <=> IMP. IMP + H2O <=> 1-(5'-Phosphoribosyl)-5-formamido-4-imidazolecarboxamide (R01127, EC 3.5.4.10). Catalysed by phosphoribosylaminoimidazolecarboxamide formyltransferase / IMP cyclohydrolase: purH.

[Deoxyribonucleotide biosynthesis, ADP/GDP/CDP/UDP => dATP/dGTP/dCTP/dUTP (module M00053, complete in this genome)]
1) ADP => dADP. dADP + Thioredoxin disulfide + H2O <=> Thioredoxin + ADP (R02017, EC 1.17.4.1). Catalysed by ribonucleoside-diphosphate reductase alpha chain: AXG94_08325; ribonucleoside-diphosphate reductase beta chain: AXG94_08545.
2) dADP <=> dATP. ATP + dADP <=> ADP + dATP (R01137, EC 2.7.4.6). Catalysed by nucleoside-diphosphate kinase: AXG94_20575.
3) New starting compound: GDP => dGDP. dGDP + Thioredoxin disulfide + H2O <=> GDP + Thioredoxin (R02019, EC 1.17.4.1). Catalysed by ribonucleoside-diphosphate reductase alpha chain: AXG94_08325; ribonucleoside-diphosphate reductase beta chain: AXG94_08545.
4) dGDP <=> dGTP. ATP + dGDP <=> ADP + dGTP (R01857, EC 2.7.4.6). Catalysed by nucleoside-diphosphate kinase: AXG94_20575.
5) New starting compound: CDP => dCDP. dCDP + Thioredoxin disulfide + H2O <=> Thioredoxin + CDP (R02024, EC 1.17.4.1). Catalysed by ribonucleoside-diphosphate reductase alpha chain: AXG94_08325; ribonucleoside-diphosphate reductase beta chain: AXG94_08545.
6) dCDP => dCTP. ATP + dCDP <=> ADP + dCTP (R02326, EC 2.7.4.6). Catalysed by nucleoside-diphosphate kinase: AXG94_20575.
7) New starting compound: UDP => dUDP. dUDP + Thioredoxin disulfide + H2O <=> Thioredoxin + UDP (R02018, EC 1.17.4.1). Catalysed by ribonucleoside-diphosphate reductase alpha chain: AXG94_08325; ribonucleoside-diphosphate reductase beta chain: AXG94_08545.
8) dUDP => dUTP. ATP + dUDP <=> ADP + dUTP (R02331, EC 2.7.4.6). Catalysed by nucleoside-diphosphate kinase: AXG94_20575.

[Adenine ribonucleotide degradation, AMP => Urate (module M00958, partly present)]
1) AMP => IMP. Reaction R00181.
2) IMP => Inosine. IMP + H2O <=> Inosine + Orthophosphate (R01126, EC 3.1.3.5). Catalysed by 5'-nucleotidase: AXG94_24000; 5'/3'-nucleotidase: AXG94_21320.
3) From the substrate of step 1: AMP => Adenosine. AMP + H2O <=> Adenosine + Orthophosphate (R00183, EC 3.1.3.5). Catalysed by 5'-nucleotidase: AXG94_24000; 5'/3'-nucleotidase: AXG94_21320.
4) Adenosine => Inosine. Reaction R01560.
5) Inosine <=> Hypoxanthine. Inosine + Orthophosphate <=> Hypoxanthine + alpha-D-Ribose 1-phosphate (R01863, EC 2.4.2.1). Catalysed by purine/pyrimidine-nucleoside phosphorylase: AXG94_24255.
6) Hypoxanthine => Xanthine. Hypoxanthine + NAD+ + H2O <=> Xanthine + NADH + H+ (R01768, EC 1.17.1.4). Catalysed by xanthine dehydrogenase small subunit: AXG94_24450; xanthine dehydrogenase large subunit: AXG94_24445; xanthine dehydrogenase YagT iron-sulfur-binding subunit: AXG94_11340.
7) Xanthine => Urate. Xanthine + NAD+ + H2O <=> Urate + NADH + H+ (R02103, EC 1.17.1.4). Catalysed by xanthine dehydrogenase small subunit: AXG94_24450; xanthine dehydrogenase large subunit: AXG94_24445; xanthine dehydrogenase YagT iron-sulfur-binding subunit: AXG94_11340.

[Guanine ribonucleotide biosynthesis, IMP => GDP,GTP (module M00050, partly present)]
1) IMP => Xanthosine 5'-phosphate. Reaction R01130.
2) Xanthosine 5'-phosphate => GMP. ATP + Xanthosine 5'-phosphate + Ammonia <=> AMP + Diphosphate + GMP (R01230, EC 6.3.5.2). Catalysed by GMP synthase (glutamine-hydrolysing): guaA (AXG94_20660). Alternatively: ATP + Xanthosine 5'-phosphate + L-Glutamine + H2O <=> AMP + Diphosphate + GMP + L-Glutamate (R01231, EC 6.3.5.2). Catalysed by GMP synthase (glutamine-hydrolysing): guaA.
3) GMP <=> GDP. ATP + GMP <=> ADP + GDP (R00332, EC 2.7.4.8). Catalysed by guanylate kinase: AXG94_14515.
4) GDP <=> GTP. ATP + GDP <=> ADP + GTP (R00330, EC 2.7.4.6). Catalysed by nucleoside-diphosphate kinase: AXG94_20575.

[Purine degradation, xanthine => urea (module M00546, partly present)]
1) Xanthine => Urate. Reaction R02103 (AXG94_24450, AXG94_24445, AXG94_11340), as in step 7 of module M00958.
2) Urate => 5-Hydroxyisourate. Reaction R02106 or R09514.
3) 5-Hydroxyisourate => 5-Hydroxy-2-oxo-4-ureido-2,5-dihydro-1H-imidazole-5-carboxylate. 5-Hydroxyisourate + H2O <=> 5-Hydroxy-2-oxo-4-ureido-2,5-dihydro-1H-imidazole-5-carboxylate (R06601, EC 3.5.2.17). Catalysed by 5-hydroxyisourate hydrolase: AXG94_07800.
4) 5-Hydroxy-2-oxo-4-ureido-2,5-dihydro-1H-imidazole-5-carboxylate => (S)-Allantoin. 5-Hydroxy-2-oxo-4-ureido-2,5-dihydro-1H-imidazole-5-carboxylate <=> (S)-Allantoin + CO2 (R06604, EC 4.1.1.97). Catalysed by 2-oxo-4-hydroxy-4-carboxy-5-ureidoimidazoline decarboxylase: AXG94_07810.
5) (S)-Allantoin <=> Allantoate. Reaction R02425.
6) Allantoate <=> Urea. Allantoate + H2O <=> (S)-Ureidoglycolate + Urea (R02422, EC 3.5.3.4). Catalysed by allantoicase: AXG94_07815.

[Guanine ribonucleotide degradation, GMP => Urate (module M00959, partly present)]
1) GMP => Guanosine. GMP + H2O <=> Guanosine + Orthophosphate (R01227, EC 3.1.3.5). Catalysed by 5'-nucleotidase: AXG94_24000; 5'/3'-nucleotidase: AXG94_21320.
2) Guanosine <=> Guanine. Guanosine + Orthophosphate <=> Guanine + alpha-D-Ribose 1-phosphate (R02147, EC 2.4.2.1). Catalysed by purine/pyrimidine-nucleoside phosphorylase: AXG94_24255.
3) Guanine => Xanthine. Reaction R01676.
4) Xanthine => Urate. Reaction R02103 (AXG94_24450, AXG94_24445, AXG94_11340), as in step 7 of module M00958.

[Further reactions]
* ADP <=> ATP. ATP + NDP <=> ADP + Nucleoside triphosphate (R00331, EC 2.7.4.6). Catalysed by nucleoside-diphosphate kinase: AXG94_20575.
* D-Ribose 5-phosphate => 5-Phospho-alpha-D-ribose 1-diphosphate. ATP + D-Ribose 5-phosphate <=> AMP + 5-Phospho-alpha-D-ribose 1-diphosphate (R01049, EC 2.7.6.1). Catalysed by ribose-phosphate pyrophosphokinase: AXG94_02695, AXG94_10525.
* AMP => Adenine. AMP + H2O <=> Adenine + D-Ribose 5-phosphate (R00182, EC 3.2.2.4). Catalysed by pyrimidine/purine-5'-nucleotide nucleosidase: AXG94_04750.
* dAMP <=> Deoxyadenosine. dAMP + H2O <=> Deoxyadenosine + Orthophosphate (R02088, EC 3.1.3.5). Catalysed by 5'-nucleotidase: AXG94_24000; 5'/3'-nucleotidase: AXG94_21320.
* Adenosine <=> Adenine. Adenosine + Orthophosphate <=> Adenine + alpha-D-Ribose 1-phosphate (R01561, EC 2.4.2.1). Catalysed by purine/pyrimidine-nucleoside phosphorylase: AXG94_24255.
* Xanthine => Xanthosine 5'-phosphate. Xanthosine 5'-phosphate + Diphosphate <=> Xanthine + 5-Phospho-alpha-D-ribose 1-diphosphate (R02142, EC 2.4.2.22). Catalysed by xanthine phosphoribosyltransferase: AXG94_14370.
* Xanthosine 5'-phosphate => Xanthosine. Xanthosine 5'-phosphate + H2O <=> Xanthosine + Orthophosphate (R02719, EC 3.1.3.5). Catalysed by 5'-nucleotidase: AXG94_24000; 5'/3'-nucleotidase: AXG94_21320.
* Xanthosine <=> Xanthine. Xanthosine + Orthophosphate <=> Xanthine + alpha-D-Ribose 1-phosphate (R02297, EC 2.4.2.1). Catalysed by purine/pyrimidine-nucleoside phosphorylase: AXG94_24255.
* Urea => HCO3- + Ammonia. Urea + 2 H2O <=> HCO3- + 2 Ammonia (R13420, EC 3.5.1.5). Catalysed by urease subunit alpha: ureC (AXG94_18185); urease subunit beta: ureB (AXG94_18190); urease subunit gamma: ureA (AXG94_18205).
* ATP => AMP. ATP + H2O <=> AMP + Diphosphate (R00087, EC 3.6.1.9). Catalysed by nucleoside triphosphate diphosphatase: AXG94_08195.
* ATP => 3',5'-Cyclic AMP. ATP <=> 3',5'-Cyclic AMP + Diphosphate (R00089, EC 4.6.1.1). Catalysed by adenylate cyclase, class 1: AXG94_14250.
* ATP => dATP. ATP + Formate <=> dATP + CO2 + H2O (R11634, EC 1.1.98.6). Catalysed by ribonucleoside-triphosphate reductase (formate): AXG94_03355.
* Guanine => GMP. GMP + Diphosphate <=> Guanine + 5-Phospho-alpha-D-ribose 1-diphosphate (R01229, EC 2.4.2.22). Catalysed by xanthine phosphoribosyltransferase: AXG94_14370.
* dGMP <=> Deoxyguanosine. dGMP + H2O <=> Deoxyguanosine + Orthophosphate (R01968, EC 3.1.3.5). Catalysed by 5'-nucleotidase: AXG94_24000; 5'/3'-nucleotidase: AXG94_21320.
* dGMP <=> dGDP. ATP + dGMP <=> ADP + dGDP (R02090, EC 2.7.4.8). Catalysed by guanylate kinase: AXG94_14515.
* dZMP => dZDP. dZMP + ATP <=> dZDP + ADP (R12852, EC 2.7.4.8). Catalysed by guanylate kinase: AXG94_14515.
* dZDP => dZTP. dZDP + ATP <=> dZTP + ADP (R12853, EC 2.7.4.6). Catalysed by nucleoside-diphosphate kinase: AXG94_20575.
* GTP => GMP. GTP + H2O <=> GMP + Diphosphate (R00426, EC 3.6.1.9). Catalysed by nucleoside triphosphate diphosphatase: AXG94_08195.
* GTP => Guanosine 3'-diphosphate 5'-triphosphate. ATP + GTP <=> AMP + Guanosine 3'-diphosphate 5'-triphosphate (R00429, EC 2.7.6.5). Catalysed by GTP pyrophosphokinase: relA (AXG94_08200); GTP diphosphokinase / guanosine-3',5'-bis(diphosphate) 3'-diphosphatase: AXG94_14525.
* Guanosine 3',5'-bis(diphosphate) <=> GDP. Guanosine 3',5'-bis(diphosphate) + H2O <=> GDP + Diphosphate (R00336, EC 3.1.7.2). Catalysed by GTP diphosphokinase / guanosine-3',5'-bis(diphosphate) 3'-diphosphatase: AXG94_14525.
* GTP => 3',5'-Cyclic GMP. GTP <=> 3',5'-Cyclic GMP + Diphosphate (R00434, EC 4.6.1.1). Catalysed by adenylate cyclase, class 1: AXG94_14250.
* GTP => dGTP. GTP + Formate <=> dGTP + CO2 + H2O (R11633, EC 1.1.98.6). Catalysed by ribonucleoside-triphosphate reductase (formate): AXG94_03355.
* IDP <=> ITP. ATP + IDP <=> ADP + ITP (R00722, EC 2.7.4.6). Catalysed by nucleoside-diphosphate kinase: AXG94_20575.
* ITP => IMP. ITP + H2O <=> IMP + Diphosphate (R00720, EC 3.6.1.66, 3.6.1.8). Catalysed by nucleoside triphosphate diphosphatase: AXG94_08195.
* ADP-ribose => D-Ribose 5-phosphate. ADP-ribose + H2O <=> AMP + D-Ribose 5-phosphate (R01054, EC 3.6.1.13, 3.6.1.-). Catalysed by ADP-ribose diphosphatase: nudF (AXG94_17780); ADP compounds hydrolase: AXG94_16650.
* alpha-D-Ribose 1-phosphate <=> D-Ribose 5-phosphate (R01057, EC 5.4.2.2). Catalysed by phosphoglucomutase: AXG94_02630; phosphomannomutase / phosphoglucomutase: AXG94_14480.
* dIDP <=> dITP. ATP + dIDP <=> ADP + dITP (R03530, EC 2.7.4.6). Catalysed by nucleoside-diphosphate kinase: AXG94_20575.
* 3'-AMP => Adenosine. 3'-AMP + H2O <=> Adenosine + Orthophosphate (R01562, EC 3.1.3.6). Catalysed by 5'/3'-nucleotidase: AXG94_21320.
* Guanosine 3'-phosphate => Guanosine. Guanosine 3'-phosphate + H2O <=> Guanosine + Orthophosphate (R02148, EC 3.1.3.6). Catalysed by 5'/3'-nucleotidase: AXG94_21320.

[Modules complete in this genome]
* De novo purine biosynthesis, PRPP + glutamine => IMP (M00048)
* Adenine ribonucleotide biosynthesis, IMP => ADP,ATP (M00049)
* Deoxyribonucleotide biosynthesis, ADP/GDP/CDP/UDP => dATP/dGTP/dCTP/dUTP (M00053)
* PRPP biosynthesis, ribose-5P => PRPP (M00005)
